Pathway: Thiamine metabolism - Luteibacter sp. E-22
KEGG pathway luz00730
Organism: Luteibacter sp. E-22 (Prokaryotes > Bacteria > other Gammaproteobacteria > Luteibacter)
The steps and any description are KEGG's general ones. This genome's genes are matched to them by orthology.
Only part of this genome's gene assignments is listed here.
Class: Metabolism > Metabolism of cofactors and vitamins

Reactions
- Thiamin monophosphate => Thiamin diphosphate. ATP + Thiamin monophosphate <=> ADP + Thiamin diphosphate (R00617, EC 2.7.4.16). Catalysed by thiamine-monophosphate kinase: thiL (ACN9M2_15105).
